A KEGG organism pathway
Organism: Variovorax sp. PMC12 (Prokaryotes > Bacteria > Betaproteobacteria > Variovorax)
Genes are placed on KEGG's reference pathway by orthology. The organism may not use every step.

Reaction sequence 1
Step 1: L-Serine <=> O-Acetyl-L-serine. L-Serine + Acetyl-CoA <=> O-Acetyl-L-serine + CoA (R00586, EC 2.3.1.30). Catalysed by serine O-acetyltransferase: C4F17_04250, cysE (C4F17_09135).
Step 2: O-Acetyl-L-serine + Hydrogen sulfide => L-Cysteine. O-Acetyl-L-serine + Hydrogen sulfide <=> L-Cysteine + Acetate (R00897, EC 2.5.1.47). Catalysed by cysteine synthase: cysK (C4F17_14890).

Reaction sequence 2 (genes listed for only part of it)
Step 1: L-Methionine => S-Adenosyl-L-methionine. Orthophosphate + Diphosphate + S-Adenosyl-L-methionine <=> ATP + L-Methionine + H2O (R00177, EC 2.5.1.6). Catalysed by S-adenosylmethionine synthetase: C4F17_13450.
Step 2: S-Adenosyl-L-methionine => S-Adenosylmethioninamine. S-Adenosyl-L-methionine + H+ <=> S-Adenosylmethioninamine + CO2 (R00178, EC 4.1.1.50). Catalysed by S-adenosylmethionine decarboxylase: speD (C4F17_19315).
Step 3: S-Adenosylmethioninamine => 5'-Methylthioadenosine. S-Adenosylmethioninamine + Putrescine <=> 5'-Methylthioadenosine + Spermidine (R01920, EC 2.5.1.16). Catalysed by spermidine synthase: C4F17_19250.
Step 4: 5'-Methylthioadenosine => 5-Methylthio-D-ribose. 5'-Methylthioadenosine + H2O <=> Adenine + 5-Methylthio-D-ribose (R01401, EC 3.2.2.9). Catalysed by adenosylhomocysteine nucleosidase: C4F17_06295, C4F17_16660.
Step 5: 5-Methylthio-D-ribose => S-Methyl-5-thio-D-ribose 1-phosphate. Reaction R04143. No gene is listed for this step.
* Alternative to steps 4-5: 5'-Methylthioadenosine => S-Methyl-5-thio-D-ribose 1-phosphate. 5'-Methylthioadenosine + Orthophosphate <=> Adenine + S-Methyl-5-thio-D-ribose 1-phosphate (R01402, EC 2.4.2.28). Catalysed by purine-nucleoside/S-methyl-5'-thioadenosine phosphorylase / adenosine deaminase: pgeF (C4F17_02280).
Step 6: S-Methyl-5-thio-D-ribose 1-phosphate => S-Methyl-5-thio-D-ribulose 1-phosphate. Reaction R04420. No gene is listed for this step.
Step 7: S-Methyl-5-thio-D-ribulose 1-phosphate => 2,3-Diketo-5-methylthiopentyl-1-phosphate. Reaction R07392. No gene is listed for this step.
Step 8: 2,3-Diketo-5-methylthiopentyl-1-phosphate => 2-Hydroxy-3-keto-5-methylthiopentenyl-1-phosphate. Reaction R07393. No gene is listed for this step.
Step 9: 2-Hydroxy-3-keto-5-methylthiopentenyl-1-phosphate => 1,2-Dihydroxy-5-(methylthio)pent-1-en-3-one. Reaction R07394. No gene is listed for this step.
Step 10: 1,2-Dihydroxy-5-(methylthio)pent-1-en-3-one => 4-Methylthio-2-oxobutanoic acid. 1,2-Dihydroxy-5-(methylthio)pent-1-en-3-one + Oxygen <=> 4-Methylthio-2-oxobutanoic acid + Formate (R07364, EC 1.13.11.54). Catalysed by 1,2-dihydroxy-3-keto-5-methylthiopentene dioxygenase: C4F17_26450.
Step 11: 4-Methylthio-2-oxobutanoic acid => L-Methionine. 4-Methylthio-2-oxobutanoic acid + L-Glutamate <=> L-Methionine + 2-Oxoglutarate (R07396, EC 2.6.1.57). Catalysed by aromatic-amino-acid transaminase: C4F17_02805.

Reaction sequence 3 (genes listed for only part of it)
Step 1: L-Aspartate => 4-Phospho-L-aspartate. ATP + L-Aspartate <=> ADP + 4-Phospho-L-aspartate (R00480, EC 2.7.2.4). Catalysed by aspartate kinase: C4F17_07575.
Step 2: 4-Phospho-L-aspartate => L-Aspartate 4-semialdehyde. L-Aspartate 4-semialdehyde + Orthophosphate + NADP+ <=> 4-Phospho-L-aspartate + NADPH + H+ (R02291, EC 1.2.1.11). Catalysed by aspartate-semialdehyde dehydrogenase: asd (C4F17_11320).
Step 3: L-Aspartate 4-semialdehyde <=> L-Homoserine. L-Homoserine + NAD+ <=> L-Aspartate 4-semialdehyde + NADH + H+ (R01773, EC 1.1.1.3). Catalysed by homoserine dehydrogenase: C4F17_00600, C4F17_04410. Alternatively: L-Homoserine + NADP+ <=> L-Aspartate 4-semialdehyde + NADPH + H+ (R01775, EC 1.1.1.3). Catalysed by homoserine dehydrogenase: C4F17_00600, C4F17_04410.
Step 4: L-Homoserine <=> O-Succinyl-L-homoserine. Reaction R01777. No gene is listed for this step.
Step 5: O-Succinyl-L-homoserine => L-Cystathionine. Reaction R03260. No gene is listed for this step.
Step 6: From the product of step 3: L-Homoserine => O-Phospho-L-homoserine. Reaction R01771. No gene is listed for this step.
Step 7: O-Phospho-L-homoserine => L-Cystathionine. Reaction R13363. No gene is listed for this step.
Step 8: L-Cystathionine => L-Homocysteine. L-Cystathionine + H2O <=> L-Homocysteine + Ammonia + Pyruvate (R01286, EC 4.4.1.13). Catalysed by cysteine-S-conjugate beta-lyase: C4F17_03120, metC (C4F17_29880).
Step 9: L-Homocysteine => L-Methionine. 5-Methyltetrahydrofolate + L-Homocysteine <=> Tetrahydrofolate + L-Methionine (R00946, EC 2.1.1.13). Catalysed by 5-methyltetrahydrofolate--homocysteine methyltransferase: C4F17_17970, C4F17_18000. Alternatively: 5-Methyltetrahydropteroyltri-L-glutamate + L-Homocysteine <=> Tetrahydropteroyltri-L-glutamate + L-Methionine (R04405, EC 2.1.1.14). Catalysed by 5-methyltetrahydropteroyltriglutamate--homocysteine methyltransferase: C4F17_02225.

Reaction sequence 4 (genes listed for only part of it)
Step 1: L-Methionine => S-Adenosyl-L-methionine. Reaction R00177 (C4F17_13450), as in step 1 of reaction sequence 2.
Step 2: S-Adenosyl-L-methionine => S-Adenosyl-L-homocysteine. S-Adenosyl-L-methionine + DNA cytosine <=> S-Adenosyl-L-homocysteine + 5-Methylcytosine in DNA (R04858, EC 2.1.1.37). Catalysed by DNA (cytosine-5)-methyltransferase 1: C4F17_12460, C4F17_26720.
Step 3: S-Adenosyl-L-homocysteine => L-Homocysteine. S-Adenosyl-L-homocysteine + H2O <=> Adenosine + L-Homocysteine (R00192, EC 3.13.2.1). Catalysed by adenosylhomocysteinase: C4F17_22660.
Step 4: L-Serine + L-Homocysteine => L-Cystathionine. Reaction R01290. No gene is listed for this step.

Further reactions
* S-Adenosyl-L-homocysteine => S-Ribosyl-L-homocysteine. S-Adenosyl-L-homocysteine + H2O <=> S-Ribosyl-L-homocysteine + Adenine (R00194, EC 3.2.2.9). Catalysed by adenosylhomocysteine nucleosidase: C4F17_06295, C4F17_16660.
* Methanethiol => L-Methionine. O-Acetyl-L-homoserine + Methanethiol <=> L-Methionine + Acetate (R00651, EC 2.5.1.49). Catalysed by O-acetylhomoserine (thiol)-lyase: C4F17_04220, C4F17_27400.
* 1,2-Dihydroxy-5-(methylthio)pent-1-en-3-one => 3-(Methylthio)propanoate. 1,2-Dihydroxy-5-(methylthio)pent-1-en-3-one + Oxygen <=> 3-(Methylthio)propanoate + Formate + CO (R07363, EC 1.13.11.53). Catalysed by 1,2-dihydroxy-3-keto-5-methylthiopentene dioxygenase: C4F17_26450.
* O-Acetyl-L-homoserine => L-Homocysteine. O-Acetyl-L-homoserine + Hydrogen sulfide <=> L-Homocysteine + Acetate (R01287, EC 2.5.1.49). Catalysed by O-acetylhomoserine (thiol)-lyase: C4F17_04220, C4F17_27400.
* O-Acetyl-L-homoserine => L-Homocysteine. O-Acetyl-L-homoserine + Thiosulfate + Thioredoxin + H+ <=> L-Homocysteine + Sulfite + Thioredoxin disulfide + Acetate (R02026). Catalysed by O-acetylhomoserine (thiol)-lyase: C4F17_04220, C4F17_27400.
* 2-Oxobutanoate <=> (S)-2-Aminobutanoate. (S)-2-Aminobutanoate + 2-Oxoglutarate <=> 2-Oxobutanoate + L-Glutamate (R10991, EC 2.6.1.42). Catalysed by branched-chain amino acid aminotransferase: C4F17_17530.
* (S)-2-Aminobutanoate => gamma-L-Glutamyl-L-2-aminobutyrate. ATP + L-Glutamate + (S)-2-Aminobutanoate <=> ADP + Orthophosphate + gamma-L-Glutamyl-L-2-aminobutyrate (R10993, EC 6.3.2.2). Catalysed by glutamate---cysteine ligase: C4F17_09550, gshA (C4F17_16540).
* O-Succinyl-L-homoserine => L-Homocysteine. O-Succinyl-L-homoserine + Hydrogen sulfide <=> L-Homocysteine + Succinate (R01288, EC 2.5.1.-). Catalysed by O-succinylhomoserine sulfhydrylase: C4F17_26560.
* L-Cysteine <=> Pyruvate. L-Cysteine + H2O <=> Hydrogen sulfide + Pyruvate + Ammonia (R00782, EC 4.4.1.13). Catalysed by cysteine-S-conjugate beta-lyase: C4F17_03120, metC.
* 3-Sulfino-L-alanine => 3-Sulfinylpyruvate. 3-Sulfino-L-alanine + 2-Oxoglutarate <=> 3-Sulfinylpyruvate + L-Glutamate (R02619, EC 2.6.1.1). Catalysed by aspartate aminotransferase: C4F17_17185, C4F17_27085.
* Mercaptopyruvate => Pyruvate. Mercaptopyruvate + Thioredoxin <=> Hydrogen sulfide + Pyruvate + Thioredoxin disulfide (R03105, EC 2.8.1.2). Catalysed by thiosulfate/3-mercaptopyruvate sulfurtransferase: C4F17_10610.
* L-Cysteine <=> Mercaptopyruvate. L-Cysteine + 2-Oxoglutarate <=> Mercaptopyruvate + Glutamate (R00896, EC 2.6.1.1). Catalysed by aspartate aminotransferase: C4F17_17185, C4F17_27085.
* L-Cysteate <=> 3-Sulfopyruvate. L-Cysteate + 2-Oxoglutarate <=> 3-Sulfopyruvate + L-Glutamate (R02433, EC 2.6.1.1). Catalysed by aspartate aminotransferase: C4F17_17185, C4F17_27085.
* L-Cystine => Thiocysteine. L-Cystine + H2O <=> Pyruvate + Ammonia + Thiocysteine (R02408, EC 4.4.1.13). Catalysed by cysteine-S-conjugate beta-lyase: C4F17_03120, metC.
* L-Serine => Dehydroalanine. L-Serine <=> Dehydroalanine + H2O (R00590, EC 4.3.1.17). Catalysed by L-serine dehydratase: C4F17_18415.
* O-Phospho-L-serine <=> 3-Phosphonooxypyruvate. O-Phospho-L-serine + 2-Oxoglutarate <=> 3-Phosphonooxypyruvate + L-Glutamate (R04173, EC 2.6.1.52). Catalysed by phosphoserine aminotransferase: C4F17_10355.
* 3-Phosphonooxypyruvate <=> 3-Phospho-D-glycerate. 3-Phospho-D-glycerate + NAD+ <=> 3-Phosphonooxypyruvate + NADH + H+ (R01513, EC 1.1.1.95). Catalysed by D-3-phosphoglycerate dehydrogenase / 2-oxoglutarate reductase: C4F17_06445, C4F17_08310, C4F17_24940, C4F17_31775.
* O-Phospho-L-serine => L-Cysteine. O-Phospho-L-serine + Hydrogen sulfide <=> L-Cysteine + Orthophosphate (R07274, EC 2.5.1.47). Catalysed by cysteine synthase: cysK.
* 1-Aminocyclopropane-1-carboxylate => 2-Oxobutanoate. 1-Aminocyclopropane-1-carboxylate + H2O <=> 2-Oxobutanoate + Ammonia (R00997, EC 3.5.99.7). Catalysed by 1-aminocyclopropane-1-carboxylate deaminase: C4F17_20160.
* O-Acetyl-L-serine => S-Sulfo-L-cysteine. O-Acetyl-L-serine + Thiosulfate <=> S-Sulfo-L-cysteine + Acetate (R03132, EC 2.5.1.144). Catalysed by S-sulfo-L-cysteine synthase (O-acetyl-L-serine-dependent): C4F17_12080.
* (2R)-3-Sulfolactate <=> 3-Sulfopyruvate. (2R)-3-Sulfolactate + NAD+ <=> 3-Sulfopyruvate + NADH + H+ (R07136, EC 1.1.1.37). Catalysed by malate dehydrogenase: C4F17_11260.

Name of this pathway: Cysteine and methionine metabolism - Variovorax sp. PMC12
KEGG pathway vam00270
Class: Metabolism > Amino acid metabolism

Modules complete in this genome
* Cysteine biosynthesis, serine => cysteine (M00021)
